# RNA biosynthesis > RNA polymerase II-dependent transcription > transcription initiation > TFIIa basal transcription factor heterodimer > small subunit

Organism: Acer truncatum
Source: MapMan bin assignment (PLAZA 5.0)

Genes assigned to this bin (2):
- Atru.chr11.619
- Atru.chr13.973

Identifier: 15.3.3.1.2
Parent bin: RNA biosynthesis > RNA polymerase II-dependent transcription > transcription initiation > TFIIa basal transcription factor heterodimer
